EMBL GEMs Azospirillum humicireducens SgZ 5: Murein Recycling
Organism: Azospirillum humicireducens SgZ 5
18 reactions and 17 genes.
The model file names no subsystems; reactions are grouped by the subsystem or pathway that their identifiers have in BiGG, VMH, KEGG or MetaCyc, so a group may be only a fragment of its pathway.

1. D-alanine-D-alanine dipeptidase (ALAALAD), EC 3.4.13.22
   D-Alanyl-D-alanine + H2O => 2 D-Alanine  (cytosol)
   Genes: WP_063635600.1

2. Murein D,D-endopeptidase (murein5px4p) (periplasm) (MDDEP3pp)
   H2O + Two disacharide linked murein units, pentapeptide crosslinked tetrapeptide (A2pm->D-ala) (middle of chain) => Two linked disacharide pentapeptide and tetrapeptide murein units (uncrosslinked, middle of chain)  (periplasm)
   Genes: WP_063635173.1

3. Murein D,D-endopeptidase (murein4px4px4p) (periplasm) (MDDEP4pp)
   H2O + Three disacharide linked murein units (tetrapeptide crosslinked tetrapeptide (A2pm->D-ala) & tetrapeptide corsslinked tetrapeptide (A2pm->D-ala)) (middle of chain) => Three disacharide linked murein units (tetrapeptide crosslinked tetrapeptide (A2pm->D-ala), one uncrosslinked tetrapaptide) (middle of chain)  (periplasm)
   Genes: WP_063635173.1

4. Murein lytic transglycosylase (murein4px4p4p) (periplasm) (MLTGY4pp)
   Three disacharide linked murein units (tetrapeptide crosslinked tetrapeptide (A2pm->D-ala), one uncrosslinked tetrapaptide) (middle of chain) => N-Acetyl-D-glucosamine(anhydrous)N-Acetylmuramyl-tetrapeptide + Two disacharide linked murein units, tetrapeptide corsslinked tetrapeptide (A2pm->D-ala) (middle of chain)  (periplasm)
   Genes: WP_063634356.1 or WP_063634519.1 or WP_063634618.1 or WP_063634913.1 or WP_063635639.1 or WP_063635886.1 or WP_082860859.1

5. N-Acetyl-D-glucosamine(anhydrous)N-Acetylmuramyl-tetrapeptide amidase (periplasm) (AGM4PApp)
   N-Acetyl-D-glucosamine(anhydrous)N-Acetylmuramyl-tetrapeptide + H2O => L-alanine-D-glutamate-meso-2,6-diaminoheptanedioate-D-alanine + N-Acetyl-D-glucosamine(anhydrous)N-Acetylmuramic acid  (periplasm)
   Genes: WP_063633835.1

6. Tetrapeptide L,D-carboxypeptidase (periplasm) (4PCPpp)
   L-alanine-D-glutamate-meso-2,6-diaminoheptanedioate-D-alanine + H2O => L-alanine-D-glutamate-meso-2,6-diaminoheptanedioate + D-Alanine  (periplasm)

7. Tripeptide (LalaDgluMdap) transport via ABC system (periplasm) (3PEPTabcpp)
   ATP [cytosol] + H2O [cytosol] + L-alanine-D-glutamate-meso-2,6-diaminoheptanedioate [periplasm] => L-alanine-D-glutamate-meso-2,6-diaminoheptanedioate [cytosol] + ADP [cytosol] + H+ [cytosol] + Phosphate [cytosol]

8. L-alanyl-gamma-D-glutamyl-meso-diaminopimelate hydrolase (LADGMDH)
   L-alanine-D-glutamate-meso-2,6-diaminoheptanedioate + H2O => Meso-2,6-Diaminoheptanedioate + L-alanine-D-glutamate  (cytosol)

9. L-alanyl-gamma-glutamate epimerase (ALAGLUE), EC 5.1.1.20
   L-alanine-D-glutamate <=> L-alanine-L-glutamate  (cytosol)
   Genes: WP_063634012.1

10. L-alanyl-gamma-L-glutamate peptidase (LALGP), EC 3.4.13.18
   L-alanine-L-glutamate + H2O => L-Alanine + L-Glutamate  (cytosol)

11. UDP-N-acetylmuramate:L-alanyl-gamma-D-glutamyl-meso-diaminopimelate ligase (UM3PL)
   L-alanine-D-glutamate-meso-2,6-diaminoheptanedioate + ATP + UDP-N-acetylmuramate => ADP + H+ + Phosphate + UDP-N-acetylmuramoyl-L-alanyl-D-gamma-glutamyl-meso-2,6-diaminopimelate  (cytosol)

12. Murein D,D-endopeptidase (murein4px4p) (periplasm) (MDDEP1pp)
   H2O + Two disacharide linked murein units, tetrapeptide corsslinked tetrapeptide (A2pm->D-ala) (middle of chain) => Two linked disacharide tetrapeptide murein units (uncrosslinked, middle of chain)  (periplasm)
   Genes: WP_063635173.1

13. Murein lytic transglycosylase (murein4p4p) (periplasm) (MLTGY1pp)
   Two linked disacharide tetrapeptide murein units (uncrosslinked, middle of chain) => 2 N-Acetyl-D-glucosamine(anhydrous)N-Acetylmuramyl-tetrapeptide  (periplasm)
   Genes: WP_063634356.1 or WP_063634519.1 or WP_063634618.1 or WP_063634913.1 or WP_063635639.1 or WP_063635886.1 or WP_082860859.1

14. Murein L,D-endopeptidase (murein3px3p) (periplasm) (MLDEP1pp)
   H2O + Two disacharide linked murein units, tripeptide crosslinked tripeptide (A2pm->A2pm) (middle of chain) => Two linked disacharide tripeptide murein units (uncrosslinked, middle of chain)  (periplasm)
   Genes: WP_063633972.1 or WP_063634694.1 or WP_063635584.1 or WP_063636173.1 or WP_063636276.1 or WP_082860845.1

15. Murein lytic transglycosylase (murein3p3p) (periplasm) (MLTGY3pp)
   Two linked disacharide tripeptide murein units (uncrosslinked, middle of chain) => 2 N-Acetyl-D-glucosamine(anhydrous)N-Acetylmuramyl-tripeptide  (periplasm)
   Genes: WP_063634356.1 or WP_063634519.1 or WP_063634618.1 or WP_063634913.1 or WP_063635639.1 or WP_063635886.1 or WP_082860859.1

16. N-Acetyl-D-glucosamine(anhydrous)N-Acetylmuramyl-tripeptide amidase (periplasm) (AGM3PApp)
   N-Acetyl-D-glucosamine(anhydrous)N-Acetylmuramyl-tripeptide + H2O => L-alanine-D-glutamate-meso-2,6-diaminoheptanedioate + N-Acetyl-D-glucosamine(anhydrous)N-Acetylmuramic acid  (periplasm)
   Genes: WP_063633835.1

17. Murein L,D-endopeptidase (murein5px3p) (periplasm) (MLDEP2pp)
   H2O + Two disacharide linked murein units, pentapeptide corsslinked tripeptide (A2pm->A2pm) (middle of chain) => Two linked disacharide pentapeptide and tripeptide murein units (uncrosslinked, middle of chain)  (periplasm)
   Genes: WP_063633972.1 or WP_063634694.1 or WP_063635584.1 or WP_063636173.1 or WP_063636276.1 or WP_082860845.1

18. Murein lytic transglycosylase (murein4p3p) (periplasm) (MLTGY2pp)
   Two linked disacharide tetrapeptide and tripeptide murein units (uncrosslinked, middle of chain) => N-Acetyl-D-glucosamine(anhydrous)N-Acetylmuramyl-tripeptide + N-Acetyl-D-glucosamine(anhydrous)N-Acetylmuramyl-tetrapeptide  (periplasm)
   Genes: WP_063634356.1 or WP_063634519.1 or WP_063634618.1 or WP_063634913.1 or WP_063635639.1 or WP_063635886.1 or WP_082860859.1